A KEGG organism pathway
Organism: Proteus columbae (Prokaryotes > Bacteria > Enterobacteria > Proteus)
The steps and any description are KEGG's general ones. This genome's genes are matched to them by orthology.
Only part of this genome's gene assignments is listed here.

Reactions
Palmitoyl-CoA => Hexadecanoic acid. Palmitoyl-CoA + H2O <=> CoA + Hexadecanoic acid (R01274, EC 3.1.2.2, 3.1.2.20, 3.1.2.-). Catalysed by acyl-CoA thioesterase I: tesA (F1325_14345); acyl-CoA thioesterase II: tesB (F1325_03560); acyl-CoA thioesterase: yciA (F1325_08855).

Name of this pathway: Biosynthesis of unsaturated fatty acids - Proteus columbae
KEGG pathway pcol01040
Class: Metabolism > Lipid metabolism
